Pyrimidine synthesis in Enterococcus faecalis ERR2221251
Subsystem of AGORA2 Enterococcus faecalis ERR2221251, a genome-scale metabolic model of Enterococcus faecalis ERR2221251, version 2.01. It holds 23 reactions and 17 genes.

1. Carbamoyl-Phosphate Synthase (Glutamine-Hydrolysing), EC 6.3.5.5
   2 ATP + L-glutamine + H2O + Bicarbonate → 2 ADP + Carbamoyl phosphate + L-glutamate + 2 H+ + phosphate  (cytosol)
   Genes: ERR2221251.contigs.RAST.CDS.982 and ERR2221251.contigs.RAST.CDS.981
   Rhea 18636; KEGG R00575; MetaNetX MNXR96485

2. aspartate carbamoyltransferase, EC 2.1.3.2
   L-aspartate + Carbamoyl phosphate → N-Carbamoyl-L-aspartate + H+ + phosphate  (cytosol)
   Genes: ERR2221251.contigs.RAST.CDS.979
   Rhea 20016; KEGG R01397; MetaNetX MNXR96080

3. Dihydroorotase, EC 3.5.2.3
   (S)-dihydroorotate + H2O ⇌ N-Carbamoyl-L-aspartate + H+  (cytosol)
   Genes: ERR2221251.contigs.RAST.CDS.980
   Rhea 24299; KEGG R01993; MetaNetX MNXR97428

4. CTP Synthase (Glutamine), EC 6.3.4.2
   ATP + L-glutamine + H2O + UTP → ADP + CTP + L-glutamate + 2 H+ + phosphate  (cytosol)
   Genes: ERR2221251.contigs.RAST.CDS.2264
   Rhea 26429; KEGG R00573; MetaNetX MNXR96945

5. dihydoorotic acid dehydrogenase (quinone8), EC 1.3.5.2
   (S)-dihydroorotate + Ubiquinone-8 → Orotate + Ubiquinol-8  (cytosol)
   Genes: (ERR2221251.contigs.RAST.CDS.984 or ERR2221251.contigs.RAST.CDS.807) and ERR2221251.contigs.RAST.CDS.983
   MetaNetX MNXR68704

6. Orotidine-5-phosphate pyrophosphate phosphoribosyltransferase, EC 2.4.2.10
   Orotate + 5-Phospho-alpha-D-ribose 1-diphosphate → Orotidine 5-phosphate + Diphosphate  (cytosol)
   Genes: ERR2221251.contigs.RAST.CDS.986
   MetaNetX MNXR69599

7. Orotidine-5-Phosphate Decarboxylase, EC 4.1.1.23
   H+ + Orotidine 5-phosphate → CO2 + UMP  (cytosol)
   Genes: ERR2221251.contigs.RAST.CDS.985
   Rhea 11599; KEGG R00965; MetaNetX MNXR102190

8. dihydroorotic acid (menaquinone-8), EC 1.3.5.2
   (S)-dihydroorotate + Menaquinone 8 → Menaquinol 8 + Orotate  (cytosol)
   Genes: (ERR2221251.contigs.RAST.CDS.807 or ERR2221251.contigs.RAST.CDS.984) and ERR2221251.contigs.RAST.CDS.983
   MetaNetX MNXR26702

9. Uridine Kinase (ATP:Uridine), EC 2.7.1.213, 2.7.1.48
   ATP + Uridine → ADP + H+ + UMP  (cytosol)
   Genes: ERR2221251.contigs.RAST.CDS.261
   KEGG R00964; MetaNetX MNXR105162

10. cytidine kinase (dCTP:Cytidine), EC 2.7.1.48
   Cytidine + dCTP → CMP + dCDP + H+  (cytosol)
   Genes: ERR2221251.contigs.RAST.CDS.261
   MetaNetX MNXR73903

11. cytidine kinase (dUTP:Cytidine), EC 2.7.1.48
   Cytidine + dUTP → CMP + dUDP + H+  (cytosol)
   Genes: ERR2221251.contigs.RAST.CDS.261
   MetaNetX MNXR73904

12. cytidine kinase (dATP:Cytidine), EC 2.7.1.48
   Cytidine + dATP → CMP + dADP + H+  (cytosol)
   Genes: ERR2221251.contigs.RAST.CDS.261
   MetaNetX MNXR59265

13. cytidine kinase (dGTP:Cytidine), EC 2.7.1.48
   Cytidine + dGTP → CMP + dGDP + H+  (cytosol)
   Genes: ERR2221251.contigs.RAST.CDS.261
   MetaNetX MNXR73843

14. cytidine kinase (dTTP:Cytidine), EC 2.7.1.48
   Cytidine + dTTP → CMP + dTDP + H+  (cytosol)
   Genes: ERR2221251.contigs.RAST.CDS.261
   MetaNetX MNXR73844

15. uridine kinase (GTP:Uridine), EC 2.7.1.48
   GTP + Uridine → GDP + H+ + UMP  (cytosol)
   Genes: ERR2221251.contigs.RAST.CDS.261
   KEGG R00968; MetaNetX MNXR105163

16. uridine kinase (ITP:Uridine), EC 2.7.1.48
   ITP(3-) + Uridine → H+ + IDP(3-) + UMP  (cytosol)
   Genes: ERR2221251.contigs.RAST.CDS.261
   KEGG R00970; MetaNetX MNXR105164

17. uridine kinase (UTP:Uridine), EC 2.7.1.48
   Uridine + UTP → H+ + UDP + UMP  (cytosol)
   Genes: ERR2221251.contigs.RAST.CDS.261
   MetaNetX MNXR73712

18. uridine kinase (dCTP:Uridine), EC 2.7.1.48
   dCTP + Uridine → dCDP + H+ + UMP  (cytosol)
   Genes: ERR2221251.contigs.RAST.CDS.261
   MetaNetX MNXR73895

19. uridine kinase (dUTP:Uridine), EC 2.7.1.48
   dUTP + Uridine → dUDP + H+ + UMP  (cytosol)
   Genes: ERR2221251.contigs.RAST.CDS.261
   MetaNetX MNXR73896

20. uridine kinase (dATP:Uridine), EC 2.7.1.48
   dATP + Uridine → dADP + H+ + UMP  (cytosol)
   Genes: ERR2221251.contigs.RAST.CDS.261
   MetaNetX MNXR59266

21. uridine kinase (dGTP:Uridine), EC 2.7.1.48
   dGTP + Uridine → dGDP + H+ + UMP  (cytosol)
   Genes: ERR2221251.contigs.RAST.CDS.261
   MetaNetX MNXR73814

22. uridine kinase (dTTP:Uridine), EC 2.7.1.48
   dTTP + Uridine → dTDP + H+ + UMP  (cytosol)
   Genes: ERR2221251.contigs.RAST.CDS.261
   MetaNetX MNXR73845

23. yUMP synthetase, EC 4.2.1.70
   alpha-D-Ribose 5-phosphate + uracil ⇌ H2O + Pseudouridine 5-phosphate  (cytosol)
   Genes: ((ERR2221251.contigs.RAST.CDS.556 or ERR2221251.contigs.RAST.CDS.350) and ERR2221251.contigs.RAST.CDS.2407) or (unknown gene and ERR2221251.contigs.RAST.CDS.976 and ERR2221251.contigs.RAST.CDS.1122 and unknown gene and ERR2221251.contigs.RAST.CDS.2581 and unknown gene)
   MetaNetX MNXR70083